# Fluorobenzoate degradation - Skermania pinensis
KEGG pathway spin00364
Organism: Skermania pinensis (Prokaryotes > Bacteria > Actinomycetota > Skermania)
Projected from a reference pathway through KEGG orthologs, so not all of it need apply to this organism.
Class: Metabolism > Xenobiotics biodegradation and metabolism

Reactions:
5-Fluoromuconolactone => 2-Maleylacetate. 5-Fluoromuconolactone + H2O <=> 2-Maleylacetate + Hydrofluoric acid (R08120, EC 3.1.1.45). Catalysed by carboxymethylenebutenolidase: KV203_17005.
4-Fluoromuconolactone => 2-Maleylacetate. 4-Fluoromuconolactone + H2O <=> 2-Maleylacetate + Hydrofluoric acid (R08121, EC 3.1.1.45). Catalysed by carboxymethylenebutenolidase: KV203_17005.
